Organism: Citrobacter rodentium ICC168. Proteins placed by automatic annotation (unreviewed entries).

Member: diguanylate cyclase (EC 2.7.7.65). Genes: yddV (ROD_15461, D2TII3), ROD_20351 (D2TNU3)
  2 GTP = 3',3'-c-di-GMP + 2 diphosphate [RHEA:24898]

Pathway: 3',5'-cyclic di-GMP biosynthesis (purine metabolism) in Citrobacter rodentium ICC168.
